Organism: Physcomitrium patens
Source: MapMan bin assignment (PLAZA 5.0)

Genes assigned to this bin (1):
- LOC112283338 (uncharacterized LOC112283338)

MapMan bin: RNA processing > RNA modification > tRNA methylation > TRM7-TRM732/TRM734 tRNA cytidine/guanosine-methyltransferase complex > component TRM732
Identifier: 16.5.7.2.2
Parent bin: RNA processing > RNA modification > tRNA methylation > TRM7-TRM732/TRM734 tRNA cytidine/guanosine-methyltransferase complex
